Steroid biosynthesis in Chrysemys picta bellii

Class: Lipid metabolism. Proteins placed by automatic annotation (unreviewed entries).

Other members. Genes: CYP17A1 (A0A8C3IJY8)
